Organism: Hungatella hathewayi DSM 13479, genome GCF_025149285.1 (Clostridia); 8 of 11 orthologous groups of one pathway present.

- Gdh, Glucose 1-dehydrogenase (COG1063; EC 1.1.1.47): NQ487_RS03015 (WP_006774162.1, 354 aa), NQ487_RS05990 (WP_039892298.1, 339 aa), NQ487_RS06750 (WP_039891490.1, 356 aa), NQ487_RS07340 (WP_006772230.1, 336 aa), NQ487_RS07520 (WP_006772359.1, 350 aa), NQ487_RS14275 (WP_006777549.1, 351 aa), NQ487_RS17195 (WP_243691140.1, 152 aa), NQ487_RS21030 (WP_039892359.1, 342 aa), NQ487_RS21880 (WP_006771364.1, 350 aa)
- Gnl, Gluconolactonase (COG3386; EC 3.1.1.17): NQ487_RS07525 (WP_006772358.1, 331 aa)
- GntF, Gluconate kinase (COG1070; EC 2.7.1.12): NQ487_RS05220 (WP_039891848.1, 539 aa), NQ487_RS07545 (WP_006772354.1, 507 aa), NQ487_RS07765 (WP_039891079.1, 477 aa), NQ487_RS13510 (WP_006775434.1, 488 aa), NQ487_RS20195 (WP_022031515.1, 507 aa), NQ487_RS26175 (WP_006770669.1, 468 aa)
- Gad, Gluconate dehydratase (COG4948; EC 4.2.1.39): NQ487_RS04620 (WP_006770751.1, 361 aa), NQ487_RS25365 (WP_006773383.1, 383 aa)
- CutA, Glyceraldehyde dehydrogenase large chain (COG1529; EC 1.2.99.8): NQ487_RS04740 (WP_055649983.1, 758 aa), NQ487_RS07990 (WP_118076921.1, 762 aa), NQ487_RS08125 (WP_006773287.1, 855 aa), NQ487_RS23375 (WP_118076744.1, 755 aa), NQ487_RS25990 (WP_006770625.1, 755 aa)
- CutB, Glyceraldehyde dehydrogenase medium chain (COG1319; EC 1.2.99.8): NQ487_RS04730 (WP_039890306.1, 254 aa), NQ487_RS07995 (WP_006772290.1, 295 aa), NQ487_RS23385 (WP_039890915.1, 296 aa), NQ487_RS25995 (WP_006770626.1, 787 aa)
- CutC, Glyceraldehyde dehydrogenase small chain (COG2080; EC 1.2.99.8): NQ487_RS04735 (WP_006770775.1, 153 aa), NQ487_RS08000 (WP_006772291.1, 163 aa), NQ487_RS08125 (WP_006773287.1, 855 aa), NQ487_RS23380 (WP_118042443.1, 165 aa), NQ487_RS25985 (WP_006770624.1, 168 aa)
- GarK, Glycerate 2-kinase (COG1929; EC 2.7.1.165): NQ487_RS00585 (WP_039892155.1, 382 aa)
Not found in this genome: Gld (COG2303), GntK (COG3265), GckA (COG2379)

Pathway or system: Non-phosphorylated Entner-Doudoroff pathway.
